A KEGG organism pathway
Organism: Legionella waltersii (Prokaryotes > Bacteria > other Gammaproteobacteria > Legionella)
Projected from a reference pathway through KEGG orthologs, so not all of it need apply to this organism.

## Interactions and regulation (reference wiring, genes placed by orthology)
  bla inhibits beta-Lactam antibiotics.
  beta-Lactam antibiotics inhibits mrcA, penA, ftsI and the complex of helA/acrB/bepG + bepF_2 + tolC_1 group (tolC_1, tolC_2, tolC_3, ttgC, oprM_1, SAMEA4504053_0697 [tolC]).
  beta-Lactam antibiotics indirectly activates ampG.
  ampG indirectly activates bglX/ybbD.
  per1 inhibits beta-Lactam antibiotics.

## Genes
  ampG (SAMEA4504053_1125): beta lactamase induction signal transducer AmpG [K08218]
  bglX (SAMEA4504053_1212): beta-N-acetylhexosaminidase [K01207; EC 3.2.1.52]
  ybbD (SAMEA4504053_1415): glycosyl hydrolase family protein [K01207; EC 3.2.1.52]
  per1 (SAMEA4504053_1505): beta-lactamase [K17836; EC 3.5.2.6]
  bepF_2 (SAMEA4504053_1036): acriflavin resistance protein [K03585]
  helA (SAMEA4504053_0320): HelA protein [K18138]
  acrB (SAMEA4504053_1035): hydrophobic/amphiphilic exporter-1 (mainly G-bacteria), HAE1 family [K18138]
  bepG (SAMEA4504053_2875): RND multidrug efflux transporter Mex [K18138]
  ttgC (SAMEA4504053_0019): outer membrane efflux protein [K18139]
  oprM_1 (SAMEA4504053_0092): outer membrane efflux protein [K18139]
  tolC_1 (SAMEA4504053_0430): outer membrane protein TolC [K12340]
  SAMEA4504053_0697: type I secretion outer membrane protein, TolC family [K12340]
  tolC_2 (SAMEA4504053_1020): outer membrane protein TolC [K12340]
  tolC_3 (SAMEA4504053_3445): Outer membrane protein [K12340]
  mrcA (SAMEA4504053_1260): penicillin binding protein 1A [K05366; EC 2.4.99.28, 3.4.16.4]
  penA (SAMEA4504053_1548): penicillin binding protein 2 [K05515; EC 3.4.16.4]
  ftsI (SAMEA4504053_1248): cell division protein FtsI [K03587; EC 3.4.16.4]
  bla (SAMEA4504053_1224): class-D beta-lactamase [K17838; EC 3.5.2.6]

The pathway described above: beta-Lactam resistance - Legionella waltersii
KEGG pathway lwa01501
Class: Human Diseases > Drug resistance: antimicrobial
